Organism: Roseibacterium elongatum DSM 19469 DFL-43, genome GCF_000590925.1 (Alphaproteobacteria); 4 of 7 orthologous groups of one pathway present.

- Dcd, dCTP deaminase (COG0717; EC 3.5.4.13): ROSELON_RS11895 (WP_025312604.1, 359 aa)
- Dut, dUTP pyrophosphatase (dUTPase) (COG0756; EC 3.6.1.23): ROSELON_RS01810 (WP_025310746.1, 155 aa)
- ThyX, Thymidylate synthase, FAD-dependent (COG1351; EC 2.1.1.148): ROSELON_RS01200 (WP_025310635.1, 301 aa)
- Tmk, Thymidylate kinase (COG0125; EC 2.7.4.9): ROSELON_RS09885 (WP_025312242.1, 212 aa)
Not found in this genome: NrdD (COG1328), Dut2 (COG4508), ThyA (COG0207)

Pathway or system: Thymidylate biosynthesis.
